Organism: Marchantia polymorpha
Source: MapMan bin assignment (MapMan store resource 538)

Genes assigned to this bin (1):
- mapoly0001s0208

MapMan bin: Protein translocation > nucleus > nuclear pore complex (NPC) > inner ring > scaffold nucleoporin (NUP188)
Identifier: 23.5.1.2.2
Parent bin: Protein translocation > nucleus > nuclear pore complex (NPC) > inner ring
